EMBL GEMs Agromyces italicus DSM 16388: Membrane Lipid Metabolism
Organism: Agromyces italicus DSM 16388
46 reactions and 14 genes.
The model file names no subsystems; reactions are grouped by the subsystem or pathway that their identifiers have in BiGG, VMH, KEGG or MetaCyc, so a group may be only a fragment of its pathway.

- Butanoyl-CoA + FAD ⇌ Crotonoyl-CoA + FADH2 in the cytosol. Acyl-CoA dehydrogenase (butanoyl-CoA) (EC 1.3.99.3), encoded by WP_022890435.1 or WP_022890440.1.
- (S)-3-Hydroxybutanoyl-CoA ⇌ Crotonoyl-CoA + H2O in the cytosol. 3-hydroxyacyl-CoA dehydratase (3-hydroxybutanoyl-CoA) (EC 4.2.1.55), encoded by WP_022887954.1 or WP_022888869.1 or WP_022890630.1 or WP_051138706.1.
- FAD + Hexanoyl-CoA (n-C6:0CoA) ⇌ FADH2 + Trans-Hex-2-enoyl-CoA in the cytosol. Acyl-CoA dehydrogenase (hexanoyl-CoA) (EC 1.3.99.3), encoded by WP_022890435.1 or WP_022890440.1.
- (S)-3-Hydroxyhexanoyl-CoA ⇌ H2O + Trans-Hex-2-enoyl-CoA in the cytosol. 3-hydroxyacyl-CoA dehydratase (3-hydroxyhexanoyl-CoA) (EC 4.2.1.74), encoded by WP_022887954.1 or WP_022888869.1 or WP_022890630.1 or WP_051138706.1.
- FAD + Octanoyl-CoA (n-C8:0CoA) ⇌ FADH2 + Trans-Oct-2-enoyl-CoA in the cytosol. Acyl-CoA dehydrogenase (octanoyl-CoA) (EC 1.3.99.3), encoded by WP_022890440.1.
- (S)-3-Hydroxyoctanoyl-CoA ⇌ H2O + Trans-Oct-2-enoyl-CoA in the cytosol. 3-hydroxyacyl-CoA dehydratase (3-hydroxyoctanoyl-CoA) (EC 4.2.1.74), encoded by WP_022887954.1 or WP_022888869.1 or WP_022890630.1 or WP_051138706.1.
- Dodecanoyl-CoA (n-C12:0CoA) + FAD → Trans-Dodec-2-enoyl-CoA + FADH2 in the cytosol. Acyl-CoA dehydrogenase (dodecanoyl-CoA) (EC 1.3.99.3), encoded by WP_022890440.1.
- (S)-3-Hydroxydodecanoyl-CoA ⇌ Trans-Dodec-2-enoyl-CoA + H2O in the cytosol. 3-hydroxyacyl-CoA dehydratase (3-hydroxydodecanoyl-CoA) (EC 4.2.1.74), encoded by WP_022887954.1 or WP_022888869.1 or WP_022890630.1 or WP_051138706.1.
- FAD + Tetradecanoyl-CoA (n-C14:0CoA) ⇌ FADH2 + Trans-Tetradec-2-enoyl-CoA in the cytosol. Acyl-CoA dehydrogenase (tetradecanoyl-CoA) (EC 1.3.99.3), encoded by WP_022890440.1.
- Tetradecenoyl-CoA (n-C14:1CoA) ⇌ Trans-Tetradec-2-enoyl-CoA in the cytosol. 3-cis-2-trans-enoyl-CoA isomerase (EC 5.3.3.8), encoded by WP_022888869.1 or WP_022890630.1 or WP_051138706.1.
- (S)-3-Hydroxytetradecanoyl-CoA ⇌ H2O + Trans-Tetradec-2-enoyl-CoA in the cytosol. 3-hydroxyacyl-CoA dehydratase (3-hydroxytetradecanoyl-CoA) (EC 4.2.1.74), encoded by WP_022887954.1 or WP_022888869.1 or WP_022890630.1 or WP_051138706.1.
- FAD + Stearoyl-CoA (n-C18:0CoA) ⇌ FADH2 + Trans-Octadec-2-enoyl-CoA in the cytosol. Acyl-CoA dehydrogenase (octadecanoyl-CoA), encoded by WP_022890440.1.
- Octadecenoyl-CoA (n-C18:1CoA) ⇌ Trans-Octadec-2-enoyl-CoA in the cytosol. 3-cis-2-trans-enoyl-CoA isomerase (EC 5.3.3.8), encoded by WP_022888869.1 or WP_022890630.1 or WP_051138706.1.
- (S)-3-Hydroxyoctadecanoyl-CoA ⇌ H2O + Trans-Octadec-2-enoyl-CoA in the cytosol. 3-hydroxyacyl-CoA dehydratase (3-hydroxyoctadecanoyl-CoA) (EC 4.2.1.134), encoded by WP_022887954.1 or WP_022888869.1 or WP_022890630.1 or WP_051138706.1.
- Hexadecenoyl-CoA (n-C16:1CoA) ⇌ Trans-Hexadec-2-enoyl-CoA in the cytosol. 3-cis-2-trans-enoyl-CoA isomerase (EC 5.3.3.8), encoded by WP_022888869.1 or WP_022890630.1 or WP_051138706.1.
- FAD + Palmitoyl-CoA (n-C16:0CoA) ⇌ FADH2 + Trans-Hexadec-2-enoyl-CoA in the cytosol. Acyl-CoA dehydrogenase (hexadecanoyl-CoA) (EC 1.3.99.3), encoded by WP_022890440.1.
- (S)-3-Hydroxyhexadecanoyl-CoA ⇌ H2O + Trans-Hexadec-2-enoyl-CoA in the cytosol. 3-hydroxyacyl-CoA dehydratase (3-hydroxyhexadecanoyl-CoA) (EC 4.2.1.74), encoded by WP_022887954.1 or WP_022888869.1 or WP_022890630.1 or WP_051138706.1.
- 2 Acetyl-CoA ⇌ Acetoacetyl-CoA + CoA in the cytosol. Acetyl-CoA C-acetyltransferase (EC 2.3.1.9), encoded by WP_022888458.1 or WP_022890531.1 or WP_022890820.1 or WP_026378461.1.
- Acetoacetyl-CoA + H+ + NADH ⇌ (S)-3-Hydroxybutanoyl-CoA + NAD+ in the cytosol. 3-hydroxyacyl-CoA dehydrogenase (acetoacetyl-CoA) (EC 1.1.1.35), encoded by WP_022887954.1 or WP_022888698.1.
- (S)-3-Hydroxybutanoyl-CoA + NAD+ → Acetoacetyl-CoA + H+ + NADH in the cytosol. 3-hydroxyacyl-CoA dehydrogenase (acetoacetyl-CoA) (EC 1.1.1.35), encoded by WP_022887954.1 or WP_022890821.1.
- Acetoacetyl-CoA + CoA → 2 Acetyl-CoA in the cytosol. 3-ketoacyl-CoA thiolase (EC 2.3.1.9), encoded by WP_022887955.1 or WP_022890820.1.
- Acetyl-CoA + Butanoyl-CoA ⇌ 3-Oxohexanoyl-CoA + CoA in the cytosol. Acetyl-CoA C-acyltransferase (butanoyl-CoA) (r) (EC 2.3.1.9), encoded by WP_022890820.1.
- 3-Oxohexanoyl-CoA + H+ + NADH ⇌ (S)-3-Hydroxyhexanoyl-CoA + NAD+ in the cytosol. 3-hydroxyacyl-CoA dehydrogenase (3-oxohexanoyl-CoA) (EC 1.1.1.35), encoded by WP_022887954.1 or WP_022888698.1.
- (S)-3-Hydroxyhexanoyl-CoA + NAD+ → 3-Oxohexanoyl-CoA + H+ + NADH in the cytosol. 3-hydroxyacyl-CoA dehydrogenase (3-oxohexanoyl-CoA) (EC 1.1.1.35), encoded by WP_022887954.1 or WP_022890821.1.
- Acetyl-CoA + Hexanoyl-CoA (n-C6:0CoA) ⇌ 3-Oxooctanoyl-CoA + CoA in the cytosol. Acetyl-CoA C-acyltransferase (hexanoyl-CoA) (r) (EC 2.3.1.9), encoded by WP_022890820.1.
- 3-Oxooctanoyl-CoA + H+ + NADH ⇌ (S)-3-Hydroxyoctanoyl-CoA + NAD+ in the cytosol. 3-hydroxyacyl-CoA dehydrogenase (3-oxooctanoyl-CoA) (EC 1.1.1.35), encoded by WP_022887954.1 or WP_022888698.1.
- (S)-3-Hydroxyoctanoyl-CoA + NAD+ → 3-Oxooctanoyl-CoA + H+ + NADH in the cytosol. 3-hydroxyacyl-CoA dehydrogenase (3-oxooctanoyl-CoA) (EC 1.1.1.35), encoded by WP_022887954.1 or WP_022890821.1.
- Acetyl-CoA + Octanoyl-CoA (n-C8:0CoA) ⇌ 3-Oxodecanoyl-CoA + CoA in the cytosol. Acetyl-CoA C-acyltransferase (octanoyl-CoA) (r) (EC 2.3.1.9), encoded by WP_022890820.1.
- 3-Oxodecanoyl-CoA + H+ + NADH ⇌ (S)-3-Hydroxydecanoyl-CoA + NAD+ in the cytosol. 3-hydroxyacyl-CoA dehydrogenase (3-oxodecanoyl-CoA) (EC 1.1.1.35), encoded by WP_022887954.1 or WP_022888698.1.
- (S)-3-Hydroxydecanoyl-CoA ⇌ Trans-Dec-2-enoyl-CoA + H2O in the cytosol. 3-hydroxyacyl-CoA dehydratase (3-hydroxydecanoyl-CoA) (EC 4.2.1.74), encoded by WP_022887954.1 or WP_022888869.1 or WP_022890630.1 or WP_051138706.1.
- Decanoyl-CoA (n-C10:0CoA) + FAD ⇌ Trans-Dec-2-enoyl-CoA + FADH2 in the cytosol. Acyl-CoA dehydrogenase (decanoyl-CoA) (EC 1.3.99.3), encoded by WP_022890440.1.
- (S)-3-Hydroxydecanoyl-CoA + NAD+ → 3-Oxodecanoyl-CoA + H+ + NADH in the cytosol. 3-hydroxyacyl-CoA dehydrogenase (3-oxodecanoyl-CoA) (EC 1.1.1.35), encoded by WP_022887954.1 or WP_022890821.1.
- Acetyl-CoA + Dodecanoyl-CoA (n-C12:0CoA) ⇌ 3-Oxotetradecanoyl-CoA + CoA in the cytosol. Acetyl-CoA C-acyltransferase (dodecanoyl-CoA) (r) (EC 2.3.1.9), encoded by WP_022890820.1.
- 3-Oxotetradecanoyl-CoA + H+ + NADH ⇌ (S)-3-Hydroxytetradecanoyl-CoA + NAD+ in the cytosol. 3-hydroxyacyl-CoA dehydrogenase (3-oxotetradecanoyl-CoA) (EC 1.1.1.35), encoded by WP_022887954.1 or WP_022888698.1.
- (S)-3-Hydroxytetradecanoyl-CoA + NAD+ → 3-Oxotetradecanoyl-CoA + H+ + NADH in the cytosol. 3-hydroxyacyl-CoA dehydrogenase (3-oxotetradecanoyl-CoA) (EC 1.1.1.35), encoded by WP_022887954.1 or WP_022890821.1.
- Acetyl-CoA + Tetradecanoyl-CoA (n-C14:0CoA) ⇌ 3-Oxohexadecanoyl-CoA + CoA in the cytosol. Acetyl-CoA C-acyltransferase (tetradecanoyl-CoA) (r) (EC 2.3.1.9), encoded by WP_022890820.1.
- 3-Oxohexadecanoyl-CoA + H+ + NADH ⇌ (S)-3-Hydroxyhexadecanoyl-CoA + NAD+ in the cytosol. 3-hydroxyacyl-CoA dehydrogenase (3-oxohexadecanoyl-CoA) (EC 1.1.1.35), encoded by WP_022887954.1 or WP_022888698.1.
- (S)-3-Hydroxyhexadecanoyl-CoA + NAD+ → 3-Oxohexadecanoyl-CoA + H+ + NADH in the cytosol. 3-hydroxyacyl-CoA dehydrogenase (3-oxohexadecanoyl-CoA) (EC 1.1.1.35), encoded by WP_022887954.1 or WP_022890821.1.
- 3-Oxooctadecanoyl-CoA + CoA ⇌ Acetyl-CoA + Palmitoyl-CoA (n-C16:0CoA) in the cytosol. Acetyl-CoA acyltransferase (hexadecanoyl-CoA), (r), encoded by WP_022887955.1 or WP_022890820.1.
- Acetyl-CoA + ATP + Bicarbonate → ADP + H+ + Malonyl-CoA + Phosphate in the cytosol. Acetyl-CoA carboxylase (EC 6.4.1.2), no gene assigned.
- Acyl carrier protein + Malonyl-CoA ⇌ CoA + Malonyl-[acyl-carrier protein] in the cytosol. Malonyl-CoA-ACP transacylase (EC 2.3.1.86), encoded by WP_026378240.1.
- 3-Oxododecanoyl-CoA + CoA → Acetyl-CoA + Decanoyl-CoA (n-C10:0CoA) in the cytosol. Acetyl-CoA C-acyltransferase (decanoyl-CoA) (r) (EC 2.3.1.9), encoded by WP_022890820.1.
- 3-Oxododecanoyl-CoA + H+ + NADH ⇌ (S)-3-Hydroxydodecanoyl-CoA + NAD+ in the cytosol. 3-hydroxyacyl-CoA dehydrogenase (3-oxododecanoyl-CoA) (EC 1.1.1.35), encoded by WP_022887954.1 or WP_022888698.1.
- (S)-3-Hydroxydodecanoyl-CoA + NAD+ → 3-Oxododecanoyl-CoA + H+ + NADH in the cytosol. 3-hydroxyacyl-CoA dehydrogenase (3-oxododecanoyl-CoA) (EC 1.1.1.35), encoded by WP_022887954.1 or WP_022890821.1.
- 3-Oxooctadecanoyl-CoA + H+ + NADH ⇌ (S)-3-Hydroxyoctadecanoyl-CoA + NAD+ in the cytosol. 3-hydroxyacyl-CoA dehydrogenase (3-oxooctadecanoyl-CoA), peroxisomal (EC 1.1.1.35), encoded by WP_022887954.1 or WP_022888698.1.
- (S)-3-Hydroxyoctadecanoyl-CoA + NAD+ → 3-Oxooctadecanoyl-CoA + H+ + NADH in the cytosol. 3-hydroxyacyl-CoA dehydrogenase (3-oxooctadecanoyl-CoA) (EC 1.1.1.35), encoded by WP_022887954.1.

Genes: WP_022888458.1, WP_022890531.1, WP_022890820.1, WP_026378461.1, WP_022887955.1, WP_022890435.1, WP_022890440.1, WP_022888869.1, WP_022890630.1, WP_051138706.1, WP_022887954.1, WP_022888698.1, WP_022890821.1, WP_026378240.1